Pathway: Streptomycin biosynthesis - Acidipropionibacterium jensenii
KEGG pathway aji00521
Organism: Acidipropionibacterium jensenii (Prokaryotes > Bacteria > Actinomycetota > Acidipropionibacterium)
Genes are placed on KEGG's reference pathway by orthology. The organism may not use every step.
Class: Metabolism > Biosynthesis of other secondary metabolites

Streptomycin is an aminocyclitol-aminoglycoside antibiotic produced by Streptomyces griseus. Streptomycin consists of aminocyclitol (streptidine), 6-deoxyhexose (streptose), and N-methyl-L-glucosamine moieties, which are formed by independent biosynthetic pathways. All of the moieties are derived from D-glucose. The streptidine moiety is synthesized via myo-inositol, which is then oxidized at C-1 and transaminated to give scyllo-inosamine. After phosphorylation, the compound is transamidinated by arginine. The same procedure is repeated at the C-3 position. The streptose moiety is made from D-glucose via a dTDP-glucose pathway. The exact biosynthetic route for the N-methyl-L-glucosamine moiety is unknown, though the biosynthetic gene cluster have been proposed.

dTDP-L-Rha biosynthesis, Glc-1P => dTDP-L-Rha (module M00793, complete in this genome)
(1) D-Glucose 1-phosphate => dTDP-glucose. dTTP + D-Glucose 1-phosphate <=> Diphosphate + dTDP-glucose (R02328, EC 2.7.7.24). Catalysed by glucose-1-phosphate thymidylyltransferase: C0Z10_02680, rfbA (C0Z10_11525).
(2) dTDP-glucose => dTDP-4-oxo-6-deoxy-D-glucose. dTDP-glucose <=> dTDP-4-oxo-6-deoxy-D-glucose + H2O (R06513, EC 4.2.1.46). Catalysed by dTDP-glucose 4,6-dehydratase: rfbB (C0Z10_11530).
(3) dTDP-4-oxo-6-deoxy-D-glucose <=> dTDP-4-dehydro-beta-L-rhamnose (R06514, EC 5.1.3.13). Catalysed by dTDP-4-dehydrorhamnose 3,5-epimerase/reductase: C0Z10_11535.
(4) dTDP-4-dehydro-beta-L-rhamnose => dTDP-L-rhamnose. dTDP-L-rhamnose + NADP+ <=> dTDP-4-dehydro-beta-L-rhamnose + NADPH + H+ (R02777, EC 1.1.1.133). Catalysed by dTDP-4-dehydrorhamnose 3,5-epimerase/reductase: C0Z10_11535.

Further reactions
- D-Glucose 1-phosphate <=> D-Glucose 6-phosphate (R08639, EC 5.4.2.2). Catalysed by phosphoglucomutase: C0Z10_06955.
- myo-Inositol => 2,4,6/3,5-Pentahydroxycyclohexanone. myo-Inositol + NAD+ <=> 2,4,6/3,5-Pentahydroxycyclohexanone + NADH + H+ (R01183, EC 1.1.1.18). Catalysed by myo-inositol 2-dehydrogenase / D-chiro-inositol 1-dehydrogenase: C0Z10_10910, C0Z10_10930, iolG (C0Z10_10030).
- D-Glucose => D-Glucose 6-phosphate. ATP + D-Glucose <=> ADP + D-Glucose 6-phosphate (R00299, EC 2.7.1.2). Catalysed by glucokinase: C0Z10_08680.

Compounds on the reference map, across all species
D-Glucose; D-Glucose 6-phosphate; D-Glucose 1-phosphate; myo-Inositol; Streptomycin; dTDP-4-dehydro-beta-L-rhamnose; 2,4,6/3,5-Pentahydroxycyclohexanone; dTDP-glucose; Streptidine 6-phosphate; Streptomycin 6-phosphate; 1-Amino-1-deoxy-scyllo-inositol; Dihydrostreptomycin 6-phosphate; 1-Amino-1-deoxy-scyllo-inositol 4-phosphate; 1-Guanidino-1-deoxy-scyllo-inositol 4-phosphate; 1D-1-Guanidino-3-amino-1,3-dideoxy-scyllo-inositol; dTDP-L-rhamnose; dTDP-L-dihydrostreptose; 1D-myo-Inositol 3-phosphate; 1-Guanidino-1-deoxy-scyllo-inositol; 1D-1-Guanidino-1-deoxy-3-dehydro-scyllo-inositol; O-(1->4)-alpha-L-Dihydrostreptosyl-streptidine 6-phosphate; NDP-N-methyl-L-glucosamine; N1-Amidinostreptamine 6-phosphate; dTDP-4-oxo-6-deoxy-D-glucose

Modules complete in this genome
- dTDP-L-Rha biosynthesis, Glc-1P => dTDP-L-Rha (M00793)

Related pathways
- Polyketide sugar unit biosynthesis
